Organism: Capronia coronata CBS 617.96. Proteins placed by automatic annotation (unreviewed entries).

Sub-pathway: acetyl-CoA from acetate
Step 1 of 2: acetate kinase (EC 2.7.2.1). Genes: A1O1_02237 (W9ZHA7)
  acetate + ATP = acetyl phosphate + ADP [RHEA:11352]

Pathway: acetyl-CoA biosynthesis (metabolic intermediate biosynthesis) in Capronia coronata CBS 617.96.
